Organism: Anthoceros agrestis
Source: MapMan bin assignment (PLAZA 5.0)

Genes assigned to this bin (1):
- AagrBONN_evm.TU.Sc2ySwM_344.2294

MapMan bin: Coenzyme metabolism > tetrahydrofolate metabolism > pterin biosynthesis > Nudix-type hydrolase
Identifier: 7.5.2.2
Parent bin: Coenzyme metabolism > tetrahydrofolate metabolism > pterin biosynthesis
